MMP13: predicted functional interactions
Reactome functional interaction network. Organism: Homo sapiens.

- MMP13 has a predicted functional interaction (classifier score) with MMP1 (0.90), MMP10 (0.91), MMP11 (0.92), MMP16 (0.91), MMP2 (0.90), MMP20 (0.94), MMP24 (0.91), MMP7 (0.96), MMP8 (0.95).